One subsystem of Path2Models BMID000000140751, a genome-scale metabolic model of Geobacillus sp. (strain Y4.1MC1): 15 reactions and 19 genes.
The model assigns no subsystems; reactions are grouped by the KEGG pathway of their KEGG reaction, so a group may be only a fragment of its pathway. Arrows are two-way because the pipeline did not curate directions.

reaction | equation | compartment | EC | gene rule | PMID
ATP:thiamine-diphosphate phosphotransferase | Thiamin triphosphate + ADP <-> ATP + Thiamine diphosphate | intracellular | 2.7.4.15, 2.7.6.2 | GY4MC1_2729 | -
ATP:thiamine diphosphotransferase | H(+) + AMP + Thiamine diphosphate <-> ATP + Thiamine | intracellular | 2.7.6.2 | GY4MC1_2729 | -
Thiamin hydrolase | H2O + Thiamine <-> H(+) + 4-amino-5-hydroxymethyl-2-methylpyrimidine + 5-(2-hydroxyethyl)-4-methylthiazole | intracellular | 3.5.99.2 | GY4MC1_3191 | -
R03472 | 4-amino-5-hydroxymethyl-2-methylpyrimidine <-> 5-amino-1-(5-phosphonato-D-ribosyl)imidazol-3-ium | intracellular | - | GY4MC1_3407 | -
ATP:4-amino-5-hydroxymethyl-2-methylpyrimidine 5-phosphotransferase | H(+) + ADP + 4-amino-2-methyl-5-phosphonatomethylpyrimidine(2-) <-> ATP + 4-amino-5-hydroxymethyl-2-methylpyrimidine | intracellular | 2.7.1.49 | GY4MC1_1606 or MetaCyc_GHT2_1677_MONOMER | -
ATP:4-methyl-5-(2-hydroxyethyl)-thiazole 2-phosphotransferase | H(+) + ADP + 4-methyl-5-(2-phosphonatooxyethyl)thiazole(2-) <-> ATP + 5-(2-hydroxyethyl)-4-methylthiazole | intracellular | 2.7.1.50 | GY4MC1_1605 or MetaCyc_GHT2_1676_MONOMER | -
Thiamin-triphosphate phosphohydrolase | Thiamin triphosphate + H2O <-> H(+) + Thiamine diphosphate + phosphate | intracellular | 3.6.1.28 | GY4MC1_2729 | -
ATP:thiamin-phosphate phosphotransferase | ATP + thiamine(1+) monophosphate(2-) <-> ADP + Thiamine diphosphate | intracellular | 2.7.4.16 | - | -
glycine oxidase | 2-iminoacetate <-> glycine | intracellular | 1.4.3.19 | GY4MC1_3186 | -
L-cysteine:[ThiI] sulfurtransferase | L-cysteine zwitterion + [Enzyme]-cysteine <-> L-alanine zwitterion + [Enzyme]-S-sulfanylcysteine | intracellular | 2.8.1.7 | GY4MC1_0508 or GY4MC1_0795 or GY4MC1_0968 or GY4MC1_1003 | -
R07461 | [Enzyme]-S-sulfanylcysteine + C15813 <-> C15814 | intracellular | - | GY4MC1_0796 | -
ATP:4-amino-2-methyl-5-phosphomethylpyrimidine phosphotransferase | 2-Methyl-4-amino-5-hydroxymethylpyrimidine diphosphate + ADP <-> ATP + 4-amino-2-methyl-5-phosphonatomethylpyrimidine(2-) | intracellular | 2.7.4.7 | GY4MC1_1606 or MetaCyc_GHT2_1677_MONOMER or MetaCyc_GHT2_3898_MONOMER | -
2-methyl-4-amino-5-hydroxymethylpyrimidine-diphosphate:4-methyl-5-(2-phosphoethyl)-thiazole 2-methyl-4-aminopyridine-5-methenyltransferase | H(+) + 2-Methyl-4-amino-5-hydroxymethylpyrimidine diphosphate + 4-methyl-5-(2-phosphonatooxyethyl)thiazole(2-) <-> diphosphate(3-) + thiamine(1+) monophosphate(2-) | intracellular | 2.5.1.3 | GY4MC1_1607 or MetaCyc_GHT2_1678_MONOMER or MetaCyc_GHT2_3262_MONOMER | -
1-Deoxy-D-xylulose-5-phosphate pyruvate-lyase (carboxylating) | H(+) + pyruvate + D-glyceraldehyde 3-phosphate <-> CO(2) + 1-deoxy-D-xylulose 5-phosphate(2-) | intracellular | 2.2.1.7 | GY4MC1_1177 or MetaCyc_GHT2_1239_MONOMER | -
2-(2-carboxy-4-methylthiazol-5-yl)ethyl phosphate isomerase | 2-(2-carboxy-4-methylthiazol-5-yl)ethyl phosphate <-> (R,Z)- 2-(2-carboxy-4-methylthiazol-5(2H)-ylidene)ethyl phosphate | intracellular | 5.3.99.10 | MetaCyc_GHT2_3262_MONOMER | -

Subsystem: Thiamine metabolism